Organism: Microvirga tunisiensis. Proteins placed by automatic annotation (unreviewed entries).

Member: molybdopterin synthase (EC 2.8.1.12). Genes: FS320_00405 (A0A5N7MAQ5), FS320_07520 (A0A5N7MM90)
  2 [molybdopterin-synthase sulfur-carrier protein]-C-terminal-Gly-aminoethanethioate + cyclic pyranopterin phosphate + H2O = molybdopterin + 2 [molybdopterin-synthase sulfur-carrier protein]-C-terminal Gly-Gly + 2 H(+) [RHEA:26333]
Member: molybdopterin molybdotransferase (EC 2.10.1.1). Genes: FS320_25900 (A0A5N7MN99)
  adenylyl-molybdopterin + molybdate = Mo-molybdopterin + AMP + H(+) [RHEA:35047]
Member: GTP 3',8-cyclase (EC 4.1.99.22). Genes: moaA (FS320_00400, A0A5N7MBU7), moaA (FS320_35475, A0A5N7MT80)
  GTP + AH2 + S-adenosyl-L-methionine = (8S)-3',8-cyclo-7,8-dihydroguanosine 5'-triphosphate + 5'-deoxyadenosine + L-methionine + A + H(+) [RHEA:49576]
Member: cyclic pyranopterin monophosphate synthase (EC 4.6.1.17). Genes: moaC (FS320_25905, A0A5N7MNR4)
  (8S)-3',8-cyclo-7,8-dihydroguanosine 5'-triphosphate = cyclic pyranopterin phosphate + diphosphate [RHEA:49580]
Other members. Genes: moaB (FS320_25525, A0A5N7MN37)

Pathway: molybdopterin biosynthesis (cofactor biosynthesis) in Microvirga tunisiensis.
